One subsystem of 285080.3 (emmamglass/ProbioticsAndWomensHealth), a genome-scale metabolic model of Cellulomonas septica: 5 reactions and 17 genes.
The model file names no subsystems; reactions are grouped by the subsystem or pathway that their identifiers have in BiGG, VMH, KEGG or MetaCyc, so a group may be only a fragment of its pathway.
The model names genes by KEGG entries, such as celh:GXP71_14905. These are probably homologs, not this organism's own genes.

1. rxn07573, EC 1.1.1.-
   3-Oxostearoyl-CoA + NADPH + H+ <-> 3-Hydroxystearoyl-CoA + NADP  (cytosol)
   Genes: celh:GXP71_14905 or pacr:FXN63_25960 or dwd:DSCW_59070 or pacr:FXN63_23980 or celh:GXP71_13185 or sma:SAVERM_7259 or celh:GXP71_02820 or tsm:ASU32_09410 or bli:BL03119 or acry:AC20117_18355 or bac:BamMC406_3192 or dwd:DSCW_59060 or ast:Asulf_00050 or lpav:PLANPX_5117

2. rxn07725, EC 4.2.1.-
   (6Z,9Z,12Z,15Z,18Z,21Z)-3-Hydroxytetracosahexa-6,9,12,15,18,21- enoyl-CoA <-> H2O + (2E,6Z,9Z,12Z,15Z,18Z,21Z)-Tetracosahepta-2,6,9,12,15,18,21-enoyl- CoA  (cytosol)
   Genes: epe:CI789_02945

3. rxn07724, EC 1.3.3.6
   (2E,6Z,9Z,12Z,15Z,18Z,21Z)-Tetracosahepta-2,6,9,12,15,18,21-enoyl- CoA + FADH2 -> (6Z,9Z,12Z,15Z,18Z,21Z)-Tetracosahexaenoyl-CoA + FAD  (cytosol)
   Genes: cdo:CDOO_09020 or celh:GXP71_13170

4. rxn07741, EC 4.2.1.-
   (6Z,9Z,12Z,15Z,18Z)-3-Hydroxytetracosapenta-6,9,12,15,18-enoyl-CoA <-> H2O + (2E,6Z,9Z,12Z,15Z,18Z)-Tetracosahexa-2,6,9,12,15,18-enoyl-CoA  (cytosol)
   Genes: epe:CI789_02945

5. rxn07740, EC 1.3.3.6
   (2E,6Z,9Z,12Z,15Z,18Z)-Tetracosahexa-2,6,9,12,15,18-enoyl-CoA + FADH2 -> (6Z,9Z,12Z,15Z,18Z)-Tetracosapentaenoyl-CoA + FAD  (cytosol)
   Genes: cdo:CDOO_09020 or celh:GXP71_13170

Subsystem: Biosynthesis of unsaturated fatty acids